Pathway: Terpenoid backbone biosynthesis - Minisyncoccus archaeiphilus
KEGG pathway marw00900
Organism: Minisyncoccus archaeiphilus (Prokaryotes > Bacteria > Bacteria incertae sedis > Minisyncoccus)
Projected from a reference pathway through KEGG orthologs, so not all of it need apply to this organism.
Only part of this genome's gene assignments is listed here.
Class: Metabolism > Metabolism of terpenoids and polyketides

Terpenoids, also known as isoprenoids, are a large class of natural products consisting of isoprene (C5) units. There are two biosynthetic pathways, the mevalonate pathway and the non-mevalonate pathway or the MEP/DOXP pathway, for the terpenoid building blocks: isopentenyl diphosphate (IPP) and dimethylallyl diphosphate (DMAPP). The action of prenyltransferases then generates higher-order building blocks: geranyl diphosphate (GPP), farsenyl diphosphate (FPP), and geranylgeranyl diphosphate (GGPP), which are the precursors of monoterpenoids (C10), sesquiterpenoids (C15), and diterpenoids (C20), respectively. Condensation of these building blocks gives rise to the precursors of sterols (C30) and carotenoids (C40). The MEP/DOXP pathway is absent in higher animals and fungi, but in green plants the MEP/DOXP and mevalonate pathways co-exist in separate cellular compartments. The MEP/DOXP pathway, operating in the plastids, is responsible for the formation of essential oil monoterpenes and linalyl acetate, some sesquiterpenes, diterpenes, and carotenoids and phytol. The mevalonate pathway, operating in the cytosol, gives rise to triterpenes, sterols, and most sesquiterpenes.

## Reactions
* Acetyl-CoA <=> Acetoacetyl-CoA. 2 Acetyl-CoA <=> CoA + Acetoacetyl-CoA (R00238, EC 2.3.1.9). Catalysed by acetyl-CoA C-acetyltransferase: MNSC_05910.
* Geranylgeranyl diphosphate => tritrans,heptacis-Undecaprenyl diphosphate. Geranylgeranyl diphosphate + 7 Isopentenyl diphosphate <=> 7 Diphosphate + tritrans,heptacis-Undecaprenyl diphosphate (R09730, EC 2.5.1.89). Catalysed by tritrans,polycis-undecaprenyl-diphosphate synthase [geranylgeranyl-diphosphate specific]: uppS (MNSC_05880).
